# TRAES3BF099600130CFD_g targets (part 1 of 2)

Organism: Triticum aestivum
Source: PlantRegMap

Genes with the motif in their promoter (1515):
EPlTAEG00000000141, EPlTAEG00000000544, EPlTAEG00000000629, EPlTAEG00000000663, EPlTAEG00000000748, EPlTAEG00000000831, EPlTAEG00000000903, EPlTAEG00000000980, EPlTAEG00000001021, EPlTAEG00000001104, EPlTAEG00000001254, EPlTAEG00000001370, EPlTAEG00000001514, EPlTAEG00000001571, EPlTAEG00000001574, EPlTAEG00000001685, EPlTAEG00000001935, EPlTAEG00000002007, EPlTAEG00000002057, EPlTAEG00000002122, EPlTAEG00000002203, EPlTAEG00000002226, EPlTAEG00000002784, EPlTAEG00000002821, EPlTAEG00000003000,
EPlTAEG00000003040, EPlTAEG00000003158, EPlTAEG00000003290, EPlTAEG00000003403, EPlTAEG00000003523, EPlTAEG00000003590, EPlTAEG00000003776, EPlTAEG00000003810, EPlTAEG00000004047, EPlTAEG00000004051, EPlTAEG00000004117, EPlTAEG00000004309, EPlTAEG00000004572, EPlTAEG00000004632, EPlTAEG00000004689, EPlTAEG00000004744, EPlTAEG00000004783, EPlTAEG00000004793, EPlTAEG00000004816, EPlTAEG00000005532, EPlTAEG00000005546, EPlTAEG00000005650, EPlTAEG00000005683, EPlTAEG00000006076, EPlTAEG00000006087,
EPlTAEG00000006136, EPlTAEG00000006210, EPlTAEG00000006426, EPlTAEG00000006438, EPlTAEG00000006490, EPlTAEG00000006750, EPlTAEG00000006813, EPlTAEG00000006872, EPlTAEG00000006913, EPlTAEG00000006975, EPlTAEG00000007062, EPlTAEG00000007092, EPlTAEG00000007256, EPlTAEG00000007296, EPlTAEG00000007595, EPlTAEG00000007596, EPlTAEG00000007969, EPlTAEG00000008025, EPlTAEG00000008026, EPlTAEG00000008107, EPlTAEG00000008161, EPlTAEG00000008169, EPlTAEG00000008190, EPlTAEG00000008292, EPlTAEG00000008340,
EPlTAEG00000008367, EPlTAEG00000008407, EPlTAEG00000008502, EPlTAEG00000008574, EPlTAEG00000008601, EPlTAEG00000008955, EPlTAEG00000008959, EPlTAEG00000009028, EPlTAEG00000009273, EPlTAEG00000009370, EPlTAEG00000009454, EPlTAEG00000009500, EPlTAEG00000009550, EPlTAEG00000009678, TRAES3BF000200040CFD_g, TRAES3BF001100040CFD_g, TRAES3BF001100050CFD_g, TRAES3BF001200050CFD_g, TRAES3BF002600060CFD_g, TRAES3BF003100020CFD_g, TRAES3BF003200140CFD_g, TRAES3BF003800010CFD_g, TRAES3BF003900010CFD_g, TRAES3BF005500020CFD_g, TRAES3BF005900030CFD_g,
TRAES3BF007100070CFD_g, TRAES3BF010400380CFD_g, TRAES3BF011700080CFD_g, TRAES3BF014700070CFD_g, TRAES3BF016800060CFD_g, TRAES3BF018800060CFD_g, TRAES3BF021600090CFD_g, TRAES3BF024100120CFD_g, TRAES3BF027200060CFD_g, TRAES3BF028000050CFD_g, TRAES3BF030100060CFD_g, TRAES3BF030400130CFD_g, TRAES3BF032400060CFD_TG, TRAES3BF033800090CFD_g, TRAES3BF035400030CFD_g, TRAES3BF035800030CFD_g, TRAES3BF036000120CFD_g, TRAES3BF037800070CFD_g, TRAES3BF038300100CFD_g, TRAES3BF038300170CFD_g, TRAES3BF038400010CFD_g, TRAES3BF038400040CFD_TG, TRAES3BF039400070CFD_g, TRAES3BF043600040CFD_g, TRAES3BF045500360CFD_g,
TRAES3BF046600020CFD_TG, TRAES3BF048200040CFD_g, TRAES3BF048200110CFD_g, TRAES3BF048700050CFD_g, TRAES3BF049300050CFD_g, TRAES3BF050600040CFD_g, TRAES3BF050700010CFD_g, TRAES3BF050800070CFD_g, TRAES3BF050800280CFD_g, TRAES3BF050900090CFD_g, TRAES3BF055900010CFD_g, TRAES3BF057400020CFD_g, TRAES3BF057400030CFD_g, TRAES3BF057800060CFD_g, TRAES3BF058100030CFD_g, TRAES3BF058200050CFD_g, TRAES3BF060400030CFD_g, TRAES3BF060500040CFD_g, TRAES3BF060500050CFD_g, TRAES3BF061500070CFD_g, TRAES3BF062300010CFD_g, TRAES3BF064800030CFD_g, TRAES3BF064800060CFD_g, TRAES3BF064800210CFD_g, TRAES3BF065400060CFD_g,
TRAES3BF065400200CFD_g, TRAES3BF065700010CFD_g, TRAES3BF067100010CFD_TG, TRAES3BF067100060CFD_g, TRAES3BF067800300CFD_g, TRAES3BF068500160CFD_g, TRAES3BF068900060CFD_g, TRAES3BF069100010CFD_g, TRAES3BF072400010CFD_g, TRAES3BF072400310CFD_g, TRAES3BF072500050CFD_g, TRAES3BF074000010CFD_g, TRAES3BF074800020CFD_g, TRAES3BF075200010CFD_g, TRAES3BF076900010CFD_g, TRAES3BF077100030CFD_g, TRAES3BF077700030CFD_g, TRAES3BF078000050CFD_g, TRAES3BF081300130CFD_g, TRAES3BF082400060CFD_g, TRAES3BF082400090CFD_g, TRAES3BF083000270CFD_g, TRAES3BF085700010CFD_g, TRAES3BF086800070CFD_g, TRAES3BF086800080CFD_g,
TRAES3BF088400060CFD_g, TRAES3BF088600030CFD_g, TRAES3BF089400060CFD_g, TRAES3BF090100090CFD_g, TRAES3BF090100120CFD_g, TRAES3BF091000020CFD_g, TRAES3BF091500060CFD_g, TRAES3BF091600130CFD_g, TRAES3BF091800020CFD_g, TRAES3BF092000180CFD_g, TRAES3BF092100080CFD_g, TRAES3BF093200010CFD_NCG, TRAES3BF094000020CFD_g, TRAES3BF094000060CFD_g, TRAES3BF096800110CFD_g, TRAES3BF097300060CFD_g, TRAES3BF098400060CFD_g, TRAES3BF099700010CFD_g, TRAES3BF099800010CFD_NCG, TRAES3BF099800020CFD_NCG, TRAES3BF101100080CFD_g, TRAES3BF102200090CFD_g, TRAES3BF102700130CFD_g, TRAES3BF103000010CFD_g, TRAES3BF104700050CFD_g,
TRAES3BF104900090CFD_g, TRAES3BF110600040CFD_g, TRAES3BF111300010CFD_g, TRAES3BF112200010CFD_g, TRAES3BF112700020CFD_g, TRAES3BF113200140CFD_g, TRAES3BF113400180CFD_g, TRAES3BF118700010CFD_g, TRAES3BF136000050CFD_g, TRAES3BF136500010CFD_g, TRAES3BF136500020CFD_g, TRAES3BF136600070CFD_g, TRAES3BF137200030CFD_g, TRAES3BF140400010CFD_g, TRAES3BF142600020CFD_g, TRAES3BF156400010CFD_g, TRAES3BF168100040CFD_g, TRAES3BF168400070CFD_g, TRAES3BF168400240CFD_g, TRAES3BF171700040CFD_g, TRAES3BF173100060CFD_NCG, TRAES3BF173100070CFD_NCG, TRAES3BF178200080CFD_g, TRAES3BF181300010CFD_g, TRAES3BF186800010CFD_g,
TRAES3BF253700030CFD_g, TRAES3BF257300010CFD_g, TRAES3BF264800010CFD_g, TRAES3BF265700010CFD_g, TRAES3BF267200030CFD_g, TRAES3BF270500150CFD_g, TRAES3BF277700010CFD_g, TRAES3BF278100150CFD_g, TRAES3BF279000150CFD_g, Traes_1AL_05D852847, Traes_1AL_10D5A8CE5, Traes_1AL_1A2794682, Traes_1AL_1A5D607B4, Traes_1AL_1CB3A83EE, Traes_1AL_1FA55DB17, Traes_1AL_21556BB18, Traes_1AL_2EA7AE362, Traes_1AL_32AC149F6, Traes_1AL_387FCF604, Traes_1AL_3A1D8DC66, Traes_1AL_41717830F, Traes_1AL_43793ABCE, Traes_1AL_46F40DCDD, Traes_1AL_4A48DFED8, Traes_1AL_4F0745006,
Traes_1AL_4F3CAE982, Traes_1AL_504484416, Traes_1AL_57BA155EC, Traes_1AL_6C6E11E9B, Traes_1AL_6EB4D5217, Traes_1AL_6EB4D52171, Traes_1AL_77BAF092B, Traes_1AL_7949994C7, Traes_1AL_7D0F5FDAD, Traes_1AL_7D2EF644A, Traes_1AL_84EC3F1F6, Traes_1AL_88D49649D, Traes_1AL_8A88BD4BC, Traes_1AL_8C2CB0DE9, Traes_1AL_8F917ED50, Traes_1AL_9CF44F05F, Traes_1AL_9F7BACB04, Traes_1AL_ADC801BEB, Traes_1AL_B1A27D433, Traes_1AL_B77576B84, Traes_1AL_C3AE6B128, Traes_1AL_C551D78E5, Traes_1AL_D1CE5E0D6, Traes_1AL_D39C4F23A, Traes_1AL_DB9F37452,
Traes_1AL_DF3BE19C4, Traes_1AL_E00BF49A8, Traes_1AL_E04AE1B94, Traes_1AL_E1701918C, Traes_1AL_F245CC03B, Traes_1AL_F2E148E42, Traes_1AL_F45DFE925, Traes_1AS_1103A0C30, Traes_1AS_1A9A87C6A, Traes_1AS_1FD6B3E2D, Traes_1AS_251E1B39F, Traes_1AS_306BB8CFE, Traes_1AS_35E2ECF57, Traes_1AS_4A9E433A7, Traes_1AS_4BB379513, Traes_1AS_585447F98, Traes_1AS_6728BDE9B, Traes_1AS_8081178CD, Traes_1AS_8BC3AE1A8, Traes_1AS_90F3120F8, Traes_1AS_9623EDCAC, Traes_1AS_A406259EE, Traes_1AS_BA75ECAE1, Traes_1AS_CB8DC68D5, Traes_1AS_E25B3156C,
Traes_1AS_E83292840, Traes_1AS_FBD1793BD, Traes_1AS_FBD1793BD1, Traes_1BL_00C1F1BB4, Traes_1BL_02E3C19EE, Traes_1BL_05EB7AD97, Traes_1BL_0FC423766, Traes_1BL_17A04D624, Traes_1BL_1A885E733, Traes_1BL_2499113E7, Traes_1BL_2499113E71, Traes_1BL_25066472E, Traes_1BL_25B6B8613, Traes_1BL_350FEEE18, Traes_1BL_4072331B5, Traes_1BL_4BCD4566B, Traes_1BL_514DCE760, Traes_1BL_569B2BCB0, Traes_1BL_5ED9A20B3, Traes_1BL_5ED9A20B31, Traes_1BL_64564A6D8, Traes_1BL_67933EB37, Traes_1BL_68729B056, Traes_1BL_6D6D28F21, Traes_1BL_765AD8211,
Traes_1BL_7ED3D32CF, Traes_1BL_8F7625A75, Traes_1BL_8FABA743F, Traes_1BL_96C6A1112, Traes_1BL_99288A521, Traes_1BL_A691CB10B, Traes_1BL_AD5307626, Traes_1BL_AE1444DB0, Traes_1BL_B5F7B6842, Traes_1BL_B7318A659, Traes_1BL_BAC0AA180, Traes_1BL_C3935E6C9, Traes_1BL_D20749C1D, Traes_1BL_D9AD1E5B1, Traes_1BL_DF66FC4FE, Traes_1BL_EA3F19D04, Traes_1BL_EE6E6B808, Traes_1BL_FCD240170, Traes_1BS_01E501596, Traes_1BS_0336F750F, Traes_1BS_0819E184F, Traes_1BS_081FAB9CA, Traes_1BS_0DF6B2DC7, Traes_1BS_1894C8FD3, Traes_1BS_2E766829E,
Traes_1BS_3FADAD34F, Traes_1BS_442F1C1FC, Traes_1BS_5A23A63FA, Traes_1BS_6CAD661F5, Traes_1BS_7366111C0, Traes_1BS_7366111C01, Traes_1BS_892591EC7, Traes_1BS_AF17003EB, Traes_1BS_B2B5394E5, Traes_1BS_BEC0ABF3A, Traes_1BS_C32640D51, Traes_1BS_E27E48248, Traes_1BS_E33523322, Traes_1BS_F348B884F, Traes_1DL_0CE70D337, Traes_1DL_293FC1196, Traes_1DL_2997D073B, Traes_1DL_2A6212947, Traes_1DL_31E85CE0E, Traes_1DL_33D4C11AB, Traes_1DL_3D5F37912, Traes_1DL_3FC530016, Traes_1DL_4522028C3, Traes_1DL_48CC7D8E0, Traes_1DL_5C4C23E59,
Traes_1DL_5DC4E9455, Traes_1DL_5F2B1C36A, Traes_1DL_61F642A4D, Traes_1DL_625438C451, Traes_1DL_86856070A, Traes_1DL_874C69AC8, Traes_1DL_944C8D478, Traes_1DL_95482CC1B, Traes_1DL_A38F5B64A, Traes_1DL_AF3E75B32, Traes_1DL_AF71DD3D8, Traes_1DL_B6E6AC518, Traes_1DL_BDFCAAEC6, Traes_1DL_BFD641AD9, Traes_1DL_C02B22478, Traes_1DL_C2BDA84CE, Traes_1DL_CD5366C62, Traes_1DL_D9AEE2EFC, Traes_1DL_DC7BDE229, Traes_1DL_EA5779CFA, Traes_1DS_01434AA43, Traes_1DS_0435E9A1F, Traes_1DS_114C78BF4, Traes_1DS_383BB6F7A, Traes_1DS_549FC6E56,
Traes_1DS_55DABFFD1, Traes_1DS_5BEB7E9E7, Traes_1DS_6986ED5F8, Traes_1DS_733238CBB, Traes_1DS_7742A4A05, Traes_1DS_864DC5062, Traes_1DS_89FDB944A, Traes_1DS_8B7297A94, Traes_1DS_9B253BCD6, Traes_1DS_A0312C264, Traes_1DS_AFF2A1D09, Traes_1DS_B54C96ECC, Traes_1DS_B82ABFDD8, Traes_1DS_C00F63EA4, Traes_1DS_D02BC267B, Traes_1DS_D2817D6A3, Traes_1DS_F70AAB507, Traes_2AL_00169F0F8, Traes_2AL_0148EBBA0, Traes_2AL_060BD6D85, Traes_2AL_0A1F83B9E, Traes_2AL_0AF914F40, Traes_2AL_0E56AC3BF, Traes_2AL_13CBA4FEA, Traes_2AL_1622418A8,
Traes_2AL_19401E3F3, Traes_2AL_25944DD47, Traes_2AL_2D0767012, Traes_2AL_2FA18FD61, Traes_2AL_3FB37A3E7, Traes_2AL_43496C3C5, Traes_2AL_43E7E5FD1, Traes_2AL_4A973896C, Traes_2AL_4DCD06BE9, Traes_2AL_5004C7656, Traes_2AL_510845650, Traes_2AL_57BF37A86, Traes_2AL_586D38EC1, Traes_2AL_5FF7D6940, Traes_2AL_6069A8864, Traes_2AL_649FEA75C, Traes_2AL_667EB02B9, Traes_2AL_6685640A9, Traes_2AL_68310BE33, Traes_2AL_6A3BDE6B5, Traes_2AL_6DC689FA5, Traes_2AL_728CADFD3, Traes_2AL_73928B530, Traes_2AL_742AA9C87, Traes_2AL_78E9FF61A,
Traes_2AL_81CAF6C30, Traes_2AL_8795F0E87, Traes_2AL_8A6E84B96, Traes_2AL_8BF94C3FC, Traes_2AL_8BF94C3FC1, Traes_2AL_8FAB8A695, Traes_2AL_947B9F28E, Traes_2AL_9B175F3DA, Traes_2AL_9BBB083B7, Traes_2AL_9D5FA9A71, Traes_2AL_9D716D8A9, Traes_2AL_A16EC1B9E, Traes_2AL_A92C3A0A4, Traes_2AL_AC9DFE7D2, Traes_2AL_B2702445B, Traes_2AL_B58ED6E9C, Traes_2AL_B794BBB06, Traes_2AL_BDB97A5BA, Traes_2AL_C0D44C105, Traes_2AL_C2979B0C3, Traes_2AL_C32E14F72, Traes_2AL_C4758D6A6, Traes_2AL_C491B7BFF, Traes_2AL_C9C97E786, Traes_2AL_CB3FF487A,
Traes_2AL_D1A266D6F, Traes_2AL_D1FBC1F7A, Traes_2AL_D3B2C21A7, Traes_2AL_DB59393CD, Traes_2AL_E73F95980, Traes_2AL_EC2CE85AC, Traes_2AL_EE7CA0809, Traes_2AL_FC063DCDD, Traes_2AL_FCC39ED2D, Traes_2AL_FF65AEDE5, Traes_2AS_24CA17FD0, Traes_2AS_25AACE7BC, Traes_2AS_328778A05, Traes_2AS_3494A0C6E, Traes_2AS_51739A52D, Traes_2AS_51F993EB3, Traes_2AS_5365E168E, Traes_2AS_546889B59, Traes_2AS_59AB40C70, Traes_2AS_665AF9500, Traes_2AS_786CFD895, Traes_2AS_7A127A218, Traes_2AS_821E10536, Traes_2AS_82EA1C8C3, Traes_2AS_87EF37490,
Traes_2AS_8DF7D907F, Traes_2AS_901D984FE, Traes_2AS_925859C0B, Traes_2AS_99DB98818, Traes_2AS_9DC904E50, Traes_2AS_ADA59BD4F, Traes_2AS_D0C21ADB5, Traes_2AS_D26D32A7C, Traes_2AS_D5D5BE92E, Traes_2AS_DF6438042, Traes_2AS_E1BC5FF2C, Traes_2AS_F25A0DEB7, Traes_2AS_FE61E91CF, Traes_2BL_0A67EDAC4, Traes_2BL_0F18ED637, Traes_2BL_1629018E8, Traes_2BL_1AF474D3D, Traes_2BL_1CB58DAF4, Traes_2BL_21BEB1963, Traes_2BL_31D4D0A2C, Traes_2BL_33410A32A, Traes_2BL_339C6874F, Traes_2BL_3B40ADBC3, Traes_2BL_401D13919, Traes_2BL_4157B2613,
Traes_2BL_418A9A1B8, Traes_2BL_45A5F09F3, Traes_2BL_55117179B, Traes_2BL_5B0460EA4, Traes_2BL_5CE2B0A2D, Traes_2BL_5E8988E69, Traes_2BL_60B4F6818, Traes_2BL_621DAFE84, Traes_2BL_628A67981, Traes_2BL_63C8E35E4, Traes_2BL_664AA347A, Traes_2BL_692BF6383, Traes_2BL_6C85EA1BA, Traes_2BL_715B06E9E, Traes_2BL_73460D0ED, Traes_2BL_7713B3533, Traes_2BL_7DC36F5EB, Traes_2BL_7F4C72451, Traes_2BL_7F9F8D481, Traes_2BL_869FF78E4, Traes_2BL_8825A45DA, Traes_2BL_890CC3CD11, Traes_2BL_89712DE2D, Traes_2BL_8C7287250, Traes_2BL_9A03A2029,
Traes_2BL_A387381AB, Traes_2BL_A89BDB407, Traes_2BL_A928A2B7F, Traes_2BL_A94143EB8, Traes_2BL_A94143EB81, Traes_2BL_ADA4918F5, Traes_2BL_B58E56D96, Traes_2BL_B58E56D961, Traes_2BL_B58E56D962, Traes_2BL_B614F03D1, Traes_2BL_C2539898E, Traes_2BL_C55F59F6A, Traes_2BL_C56E426AC, Traes_2BL_C80835336, Traes_2BL_CD524B6EA, Traes_2BL_CEE2769EF, Traes_2BL_D2D7B5992, Traes_2BL_D41CE8F86, Traes_2BL_D4E0B8FE11, Traes_2BL_D9D644AE3, Traes_2BL_DDE4916E6, Traes_2BL_E2C38B73C, Traes_2BL_EE33C2AD8, Traes_2BL_FC0F8A3DC, Traes_2BS_01B85B617,
Traes_2BS_046E98640, Traes_2BS_06B145442, Traes_2BS_080E947B7, Traes_2BS_0AE7A9CC21, Traes_2BS_0E6D454B0, Traes_2BS_123C8B510, Traes_2BS_1AACEAB55, Traes_2BS_2DF6D06D5, Traes_2BS_2EDCB210E, Traes_2BS_3212EB7DF, Traes_2BS_3518F803C, Traes_2BS_380EC4D1E, Traes_2BS_389049EDC, Traes_2BS_3B5DE7AF2, Traes_2BS_3EC7E3060, Traes_2BS_480F818C8, Traes_2BS_5069C21EE, Traes_2BS_50BE66985, Traes_2BS_51C9391F9, Traes_2BS_530AC6129, Traes_2BS_5FA2FA954, Traes_2BS_602A11B26, Traes_2BS_673C41B38, Traes_2BS_6A66DB243, Traes_2BS_6B9AB4929,
Traes_2BS_79D534D71, Traes_2BS_823DC8649, Traes_2BS_886917488, Traes_2BS_98CE44820, Traes_2BS_9BF3F0F0D, Traes_2BS_B3A88F254, Traes_2BS_B7485FFCE, Traes_2BS_BAAC51CDF, Traes_2BS_C57F6F3AD, Traes_2BS_CA4347B40, Traes_2BS_D8EC76A3B, Traes_2BS_DCE964DEC, Traes_2BS_DD2731FFB, Traes_2BS_DDCEEE1DE, Traes_2BS_EB80B2584, Traes_2BS_EE34C6724, Traes_2BS_F23D9EA93, Traes_2BS_F8431D2B0, Traes_2BS_FB3F5E589, Traes_2BS_FBE40AC05, Traes_2BS_FF5A68083, Traes_2DL_0367084B6, Traes_2DL_05FBEBAAD, Traes_2DL_0A0C46F2D, Traes_2DL_12815A25B,
Traes_2DL_12A2889E7, Traes_2DL_1A523B398, Traes_2DL_1B99EEBD5, Traes_2DL_24AC58D40, Traes_2DL_2CD927FDA, Traes_2DL_2EBBD6161, Traes_2DL_33C671012, Traes_2DL_3B5DC606B, Traes_2DL_47E007976, Traes_2DL_55E36F1FC, Traes_2DL_5A0300CE0, Traes_2DL_6D27A5C11, Traes_2DL_798C8CCB3, Traes_2DL_7CD7D75EE, Traes_2DL_7D93474B7, Traes_2DL_83168C1E0, Traes_2DL_85AFEAF70, Traes_2DL_873EA2131, Traes_2DL_95149ED20, Traes_2DL_95A3BB663, Traes_2DL_9C57022E5, Traes_2DL_9F8AC7245, Traes_2DL_B73CAF327, Traes_2DL_B73CAF3271, Traes_2DL_B98FDF67A1,
Traes_2DL_BC7793987, Traes_2DL_D5A9FAA5F, Traes_2DL_DF7B995C9, Traes_2DL_EDAEA1357, Traes_2DL_F114B3730, Traes_2DL_F1A900AE0, Traes_2DL_F772B02AA, Traes_2DL_FB05BCBCD, Traes_2DS_31BE2FE90, Traes_2DS_34D77603B, Traes_2DS_3AB99E493, Traes_2DS_3C41744A7, Traes_2DS_3C528B377, Traes_2DS_3C9BB1430, Traes_2DS_470059BC4, Traes_2DS_47613321D, Traes_2DS_4CD4C5AAD, Traes_2DS_6C34B489A, Traes_2DS_6EF4E757A, Traes_2DS_7B3742DAC1, Traes_2DS_7FA2B76541, Traes_2DS_896F9F33B, Traes_2DS_8B0C89E6F, Traes_2DS_90C52E7AF, Traes_2DS_955801B7A,
Traes_2DS_A3DACD282, Traes_2DS_B5B10C911, Traes_2DS_BCA5E00B5, Traes_2DS_C5649C2DE, Traes_2DS_F9C045292, Traes_2DS_FBA6F9A84, Traes_2DS_FBC3144B1, Traes_2DS_FF6F7DD4A, Traes_2DS_FF9614A8B, Traes_3AL_180BA5947, Traes_3AL_194FF20FA, Traes_3AL_29CC41B041, Traes_3AL_705F1589D, Traes_3AL_7FBDA0AFB, Traes_3AL_8820A8666, Traes_3AL_89066EF1F, Traes_3AL_91D4BCCD7, Traes_3AL_A30BA9ABD, Traes_3AL_A6B2629B5, Traes_3AL_A7851ED0F, Traes_3AL_B2FC57EB8, Traes_3AL_E77F7C3EE, Traes_3AL_FCC1F418D, Traes_3AS_010318DFA, Traes_3AS_042F3470A,
Traes_3AS_360046B1D, Traes_3AS_3FD5C992D, Traes_3AS_436632233, Traes_3AS_541E182FC, Traes_3AS_5529063F9, Traes_3AS_584D7F5B5, Traes_3AS_639F4A8B2, Traes_3AS_66C6C06AE, Traes_3AS_68240596D, Traes_3AS_7C5D7A0B2, Traes_3AS_911E75040, Traes_3AS_A3BAAF832, Traes_3AS_B16776F66, Traes_3AS_C0FBCB4E5, Traes_3AS_D2C285A5E, Traes_3AS_E7B51477B, Traes_3AS_FE20AA3A41, Traes_3B_1396EA938, Traes_3B_18F619EA7, Traes_3B_29C2301AA, Traes_3B_3B8F2A117, Traes_3B_636D755BB, Traes_3B_64DB68256, Traes_3B_65881BE4A, Traes_3B_6DD211B7F,
Traes_3B_7751E8867, Traes_3B_7CB7CF2F4, Traes_3B_8FEC1BE87, Traes_3B_990298FF5, Traes_3B_9B8E20A29, Traes_3B_AEE30B886, Traes_3B_BB066B761, Traes_3B_F1706138E, Traes_3B_FBF298A76, Traes_3DL_1EF551F7F, Traes_3DL_25C7F05AF, Traes_3DL_365F92C64, Traes_3DL_38BF9ECAA, Traes_3DL_46648C68A, Traes_3DL_574C546E8, Traes_3DL_5B7A92635, Traes_3DL_5C0BC5611, Traes_3DL_6DE7463D7, Traes_3DL_9B46EAC82, Traes_3DL_A3519FAF7, Traes_3DL_A466BAECF, Traes_3DL_BCAF83D64, Traes_3DL_C22C625F6, Traes_3DL_D98A1BBBC, Traes_3DL_D9F92232E
